Organism: Lonsdalea quercina. Proteins placed by automatic annotation (unreviewed entries).

Sub-pathway: (S)-tetrahydrodipicolinate from L-aspartate
Step 1 of 4: aspartate kinase (EC 2.7.2.4). Genes: SAMN02982996_03270 (A0A1H4FVV5)
  L-aspartate + ATP = 4-phospho-L-aspartate + ADP [RHEA:23776]
Step 1 of 4: aspartate kinase (EC 2.7.2.4); homoserine dehydrogenase (EC 1.1.1.3). Genes: SAMN02982996_02794 (A0A1H4EU36)
  L-aspartate + ATP = 4-phospho-L-aspartate + ADP [RHEA:23776]
  L-homoserine + NAD(+) = L-aspartate 4-semialdehyde + NADH + H(+) [RHEA:15757]
  L-homoserine + NADP(+) = L-aspartate 4-semialdehyde + NADPH + H(+) [RHEA:15761]
Step 1 of 4: aspartate kinase (EC 2.7.2.4); homoserine dehydrogenase (EC 1.1.1.3). Genes: SAMN02982996_01614 (A0A1H4B189)
  L-aspartate + ATP = 4-phospho-L-aspartate + ADP [RHEA:23776]
  L-homoserine + NADP(+) = L-aspartate 4-semialdehyde + NADPH + H(+) [RHEA:15761]
  L-homoserine + NAD(+) = L-aspartate 4-semialdehyde + NADH + H(+) [RHEA:15757]
Step 2 of 4: aspartate-semialdehyde dehydrogenase (EC 1.2.1.11). Genes: asd (SAMN02982996_02955, A0A1H4F8P8)
  L-aspartate 4-semialdehyde + phosphate + NADP(+) = 4-phospho-L-aspartate + NADPH + H(+) [RHEA:24284]
Step 3 of 4: 4-hydroxy-tetrahydrodipicolinate synthase (EC 4.3.3.7). Genes: dapA (SAMN02982996_00305, A0A1H3W295)
  L-aspartate 4-semialdehyde + pyruvate = (2S,4S)-4-hydroxy-2,3,4,5-tetrahydrodipicolinate + H2O + H(+) [RHEA:34171]
Step 4 of 4: 4-hydroxy-tetrahydrodipicolinate reductase (EC 1.17.1.8). Genes: dapB (SAMN02982996_01592, A0A1H4B064)
  (S)-2,3,4,5-tetrahydrodipicolinate + NAD(+) + H2O = (2S,4S)-4-hydroxy-2,3,4,5-tetrahydrodipicolinate + NADH + H(+) [RHEA:35323]
  (S)-2,3,4,5-tetrahydrodipicolinate + NADP(+) + H2O = (2S,4S)-4-hydroxy-2,3,4,5-tetrahydrodipicolinate + NADPH + H(+) [RHEA:35331]

Sub-pathway: LL-2,6-diaminopimelate from (S)-tetrahydrodipicolinate (succinylase route)
Step 1 of 3: 2,3,4,5-tetrahydropyridine-2,6-dicarboxylate N-succinyltransferase (EC 2.3.1.117). Genes: dapD (SAMN02982996_00469, A0A1H3WFH2)
  (S)-2,3,4,5-tetrahydrodipicolinate + succinyl-CoA + H2O = (S)-2-succinylamino-6-oxoheptanedioate + CoA [RHEA:17325]
Step 2 of 3: succinyldiaminopimelate transaminase (EC 2.6.1.17); acetylornithine transaminase (EC 2.6.1.11). Genes: argD (SAMN02982996_00110, A0A1H3VQD1), argD (SAMN02982996_03000, A0A1H4FBJ0)
  N-succinyl-(2S,6S)-2,6-diaminopimelate + 2-oxoglutarate = (S)-2-succinylamino-6-oxoheptanedioate + L-glutamate [RHEA:11960]
  N(2)-acetyl-L-ornithine + 2-oxoglutarate = N-acetyl-L-glutamate 5-semialdehyde + L-glutamate [RHEA:18049]
Step 3 of 3: succinyl-diaminopimelate desuccinylase (EC 3.5.1.18). Genes: dapE (SAMN02982996_00297, A0A1H3W3F2)
  N-succinyl-(2S,6S)-2,6-diaminopimelate + H2O = (2S,6S)-2,6-diaminopimelate + succinate [RHEA:22608]

Sub-pathway: DL-2,6-diaminopimelate from LL-2,6-diaminopimelate
Step 1 of 1: diaminopimelate epimerase (EC 5.1.1.7). Genes: dapF (SAMN02982996_02937, A0A1H4F7Y3)
  (2S,6S)-2,6-diaminopimelate = meso-2,6-diaminopimelate [RHEA:15393]

Sub-pathway: L-lysine from DL-2,6-diaminopimelate
Step 1 of 1: diaminopimelate decarboxylase (EC 4.1.1.20). Genes: lysA (SAMN02982996_01487, A0A1H4ANV3)
  meso-2,6-diaminopimelate + H(+) = L-lysine + CO2 [RHEA:15101]

Pathway: L-lysine biosynthesis via DAP pathway (amino-acid biosynthesis) in Lonsdalea quercina.
